Gut microbiome atlas model msp_1830: Phenylalanine metabolism
Organism: unclassified Muribaculaceae (metagenomic species pangenome msp_1830)
4 reactions.
The model file names no subsystems; reactions are grouped by the subsystem or pathway that their identifiers have in BiGG, VMH, KEGG or MetaCyc, so a group may be only a fragment of its pathway.

- 2-Oxoglutarate + L-Phenylalanine ⇌ L-Glutamate + Phenylpyruvate in the cytosol. L-Phenylalanine:2-oxoglutarate aminotransferase (EC 2.6.1.1, 2.6.1.1, 2.6.1.9, 2.6.1.5, 2.6.1.57, 2.6.1.58, 2.6.1.9), no gene assigned.
- S-Adenosyl-L-methionine + Caffeoyl-CoA → S-Adenosyl-homocysteine + H+ + Feruloyl-CoA in the cytosol. S-Adenosyl-L-methionine:caffeoyl-CoA 3-O-methyltransferase (EC 2.1.1.104), no gene assigned.
- H2O + 2-Hydroxy-6-oxonona-2,4-diene-1,9-dioate → Succinate + H+ + Oxopent-4-enoate in the cytosol. 2-hydroxy-6-ketonona-2,4-dienedioic acid hydrolase (EC 3.7.1.-), no gene assigned.
- H2O + 2-Hydroxy-6-ketononatrienedioate → H+ + Fumarate + Oxopent-4-enoate in the cytosol. 2-hydroxy-6-ketononotrienedioate hydrolase (EC 3.7.1.-), no gene assigned.